# Protein biosynthesis > mRNA quality control > NGD No-Go Decay > DOM34-HBS1 aberrant mRNA detection complex

Organism: Oryza sativa Kitaake
Source: MapMan bin assignment (PLAZA 5.0)

Protein biosynthesis > mRNA quality control > NGD No-Go Decay > DOM34-HBS1 aberrant mRNA detection complex > component DOM34/LML1 (1):
OsKitaake04g294400

Protein biosynthesis > mRNA quality control > NGD No-Go Decay > DOM34-HBS1 aberrant mRNA detection complex > GTPase component HBS1/SPL33/SKI7 (3):
OsKitaake01g011100, OsKitaake04g246500, OsKitaake04g309800

Identifier: 17.3.3.1
Parent bin: Protein biosynthesis > mRNA quality control > NGD No-Go Decay
Child terms with annotated genes: Protein biosynthesis > mRNA quality control > NGD No-Go Decay > DOM34-HBS1 aberrant mRNA detection complex > component DOM34/LML1 (1); Protein biosynthesis > mRNA quality control > NGD No-Go Decay > DOM34-HBS1 aberrant mRNA detection complex > GTPase component HBS1/SPL33/SKI7 (3)
